MapMan bin: DNA damage response > homologous recombination repair (HR) > Smc5-Smc6 complex > NSE5-NSE6 subcomplex
Species: Solanum tuberosum
Database: MapMan bin assignment (Mercator4 v7, UniTato)
Identifier: 13.4.4.3
Parent bin: DNA damage response > homologous recombination repair (HR) > Smc5-Smc6 complex
Child terms with annotated genes: DNA damage response > homologous recombination repair (HR) > Smc5-Smc6 complex > NSE5-NSE6 subcomplex > component *(NSE5/ASAP1) (1); DNA damage response > homologous recombination repair (HR) > Smc5-Smc6 complex > NSE5-NSE6 subcomplex > component *(NSE6/SNI1) (1)

DNA damage response > homologous recombination repair (HR) > Smc5-Smc6 complex > NSE5-NSE6 subcomplex > component *(NSE5/ASAP1) (1):
- Soltu.DM.11G020730

DNA damage response > homologous recombination repair (HR) > Smc5-Smc6 complex > NSE5-NSE6 subcomplex > component *(NSE6/SNI1) (1):
- Soltu.DM.02G016620
